Glycerolipid metabolism - Mycolicibacterium wolinskyi str. Jessa 2025
KEGG pathway mwj00561
Organism: Mycolicibacterium wolinskyi str. Jessa 2025
Derived from the reference map by orthology, which does not show that the pathway is active here.
Only part of this genome's gene assignments is listed here.
Class: Metabolism > Lipid metabolism

## Reactions
  Glycerol => sn-Glycerol 3-phosphate. ATP + Glycerol <=> ADP + sn-Glycerol 3-phosphate (R00847, EC 2.7.1.30). Catalysed by glycerol kinase: glpK (ACOI2T_02615).
  Glycerone => Glycerone phosphate. Phosphoenolpyruvate + Glycerone <=> Pyruvate + Glycerone phosphate (R01012, EC 2.7.1.121). Catalysed by phosphoenolpyruvate---glycerone phosphotransferase subunit DhaK: dhaK (ACOI2T_25285).
